One subsystem of EMBL GEMs Spiroplasma eriocheiris DSM 21848, a genome-scale metabolic model of Spiroplasma eriocheiris DSM 21848: 9 reactions.
The model file names no subsystems; reactions are grouped by the subsystem or pathway that their identifiers have in BiGG, VMH, KEGG or MetaCyc, so a group may be only a fragment of its pathway.

reaction | equation | compartment | EC | gene rule | PMID
FASm220 | 3 H+ + (S)-Methylmalonyl-CoA + 2 NADPH + Arachidic acid → CO2 + CoA + H2O + 2 NADP+ + Methyl behenic acid | cytosol | - | - | -
FASm240 | 3 H+ + (S)-Methylmalonyl-CoA + 2 NADPH + Methyl behenic acid → CO2 + CoA + H2O + 2 NADP+ + Dimethyl lignoceric acid | cytosol | - | - | -
FASm260 | 3 H+ + (S)-Methylmalonyl-CoA + 2 NADPH + Dimethyl lignoceric acid → CO2 + CoA + H2O + 2 NADP+ + Tri-methyl hexacosanoate | cytosol | - | - | -
FASm280 | 3 H+ + (S)-Methylmalonyl-CoA + 2 NADPH + Tri-methyl hexacosanoate → CO2 + CoA + H2O + 2 NADP+ + Tetra-methyl octacosanoate | cytosol | - | - | -
PDIMAS | 2 H+ + 2 Tetra-methyl octacosanoate + Phthiocerol A → 2 H2O + Phthiocerol dimycocerosate A (Mtb) | cytosol | - | - | -
PREPTHS | 14 H+ + 2 Malonyl-CoA + 2 (S)-Methylmalonyl-CoA + 10 NADPH + Eicosanoyl-ACP (n-C20:0) → 2 CO2 + 4 CoA + 5 H2O + 10 NADP+ + Phthiocerol precursor bound ACP | cytosol | - | - | -
PREPHACPH | H2O + Phthiocerol precursor bound ACP → Acyl carrier protein + H+ + Phthiocerol precursor | cytosol | - | - | -
PHTHDLS | H+ + Phthiocerol precursor → CO2 + Phthiodolone | cytosol | - | - | -
PHTHS | S-Adenosyl-L-methionine + NADPH + Phthiodolone → S-Adenosyl-L-homocysteine + NADP+ + Phthiocerol A | cytosol | - | - | -

Subsystem: Membrane Metabolism